# Chromatin organisation > DNA methylation > RNA-directed DNA methylation (RdDM) pathway > endoribonuclease (DCL3)

Organism: Ceratophyllum demersum
Source: MapMan bin assignment (PLAZA 5.0)

Genes assigned to this bin (1):
- CDE02G0393

Identifier: 12.5.1.8
Parent bin: Chromatin organisation > DNA methylation > RNA-directed DNA methylation (RdDM) pathway
